Glycerol degradation via glycerol kinase pathway in Niveispirillum lacus

Class: Polyol metabolism. Proteins placed by automatic annotation (unreviewed entries).

Sub-pathway: sn-glycerol 3-phosphate from glycerol
Step 1 of 1: glycerol kinase (EC 2.7.1.30). Genes: glpK (CHU95_11065, A0A255YZN9)
  glycerol + ATP = sn-glycerol 3-phosphate + ADP + H(+) [RHEA:21644]
